L-threonine degradation via propanoate pathway in Blautia hydrogenotrophica DSM 10507

Class: Amino-acid degradation. Proteins placed by automatic annotation (unreviewed entries).

Sub-pathway: propanoate from L-threonine
Step 1 of 4: threonine ammonia-lyase (EC 4.3.1.19). Genes: RUMHYD_00273 (C0CHF9)
  L-threonine = 2-oxobutanoate + NH4(+) [RHEA:22108]
